Propanoate metabolism - Leuconostoc kimchii
KEGG pathway lki00640
Organism: Leuconostoc kimchii (Prokaryotes > Bacteria > Bacilli > Leuconostoc)
Genes are placed on KEGG's reference pathway by orthology. The organism may not use every step.
Only part of this genome's gene assignments is listed here.
Class: Metabolism > Carbohydrate metabolism

Reactions
- Propanoyl phosphate <=> Propanoyl-CoA. Propanoyl-CoA + Orthophosphate <=> Propanoyl phosphate + CoA (R00921, EC 2.3.1.8). Catalysed by phosphate acetyltransferase: LKI_02180.
- Enzyme N6-(dihydrolipoyl)lysine => Enzyme N6-(lipoyl)lysine. Enzyme N6-(dihydrolipoyl)lysine + NAD+ <=> Enzyme N6-(lipoyl)lysine + NADH + H+ (R07618, EC 1.8.1.4). Catalysed by dihydrolipoyl dehydrogenase: LKI_02935.
- Acetyl-CoA => Malonyl-CoA. ATP + Acetyl-CoA + HCO3- <=> ADP + Orthophosphate + Malonyl-CoA (R00742, EC 6.4.1.2). Catalysed by acetyl-CoA carboxylase carboxyl transferase subunit alpha: LKI_05315; acetyl-CoA carboxylase carboxyl transferase subunit beta: LKI_05310.
- 2-Hydroxybutanoic acid <=> 2-Oxobutanoate. 2-Hydroxybutanoic acid + NAD+ <=> 2-Oxobutanoate + NADH + H+ (R01000, EC 1.1.1.27). Catalysed by L-lactate dehydrogenase: LKI_06135.
